A KEGG organism pathway
Organism: Toxoplasma gondii (Eukaryotes > Protists > Alveolates > Apicomplexans)
Genes are placed on KEGG's reference pathway by orthology. The organism may not use every step.

Genes
* TGME49_236200 (7900132): DNA mismatch repair protein, C-terminal domain-containing protein [K10858]
* TGME49_290640 (7898057): DNA mismatch repair protein MSH6-1, putative [K08737]
* TGME49_261000 (7899598): MutS domain V domain-containing protein [K08735]
* TGME49_235170 (7899417): ATPase, AAA family protein [K10754]
* TGME49_237110 (7899147): replication factor C subunit 2, putative [K10755]
* TGME49_210960 (7900960): replication factor C subunit 4, putative [K10755]
* TGME49_273950 (7895353): replication factor C subunit 5, putative [K10756]
* TGME49_213000 (7893630): replication factor C, subunit 5, putative [K10756]
* PCNA2 (7900823): proliferating cell nuclear antigen PCNA2 [K04802]
* PCNA1 (7899259): proliferating cell nuclear antigen PCNA1 [K04802]
* TGME49_233090 (7900637): XPG N-terminal domain-containing protein [K10746; EC 3.1.-.-]
* TGME49_277150 (7898746): XPG N-terminal domain-containing protein [K10746; EC 3.1.-.-]
* TGME49_236080 (7900122): replication factor-a protein 1 (rpa1) subfamily protein [K07466]
* TGME49_253080 (7894287): hypothetical protein [K10739]
* TGME49_238110 (7899695): replication factor a protein 3 protein [K10740]
* TGME49_258030 (7901086): DNA polymerase [K02327; EC 2.7.7.7]
* TGME49_233820 (7898426): DNA polymerase epsilon subunit B protein [K02328]
* TGME49_254640 (7900099): hypothetical protein [K03505]
* TGME49_208580 (7896565): DNA ligase 1, putative [K10747; EC 6.5.1.1, 6.5.1.6, 6.5.1.7]

The pathway described above: Mismatch repair - Toxoplasma gondii
KEGG pathway tgo03430
Class: Genetic Information Processing > Replication and repair

DNA mismatch repair (MMR) is a highly conserved biological pathway that plays a key role in maintaining genomic stability. MMR corrects DNA mismatches generated during DNA replication, thereby preventing mutations from becoming permanent in dividing cells. MMR also suppresses homologous recombination and was recently shown to play a role in DNA damage signaling. Defects in MMR are associated with genome-wide instability, predisposition to certain types of cancer including HNPCC, resistance to certain chemotherapeutic agents, and abnormalities in meiosis and sterility in mammalian systems. The Escherichia coli MMR pathway has been extensively studied and is well characterized. In E. coli, the mismatch-activated MutS-MutL-ATP complex licenses MutH to incise the nearest unmethylated GATC sequence. UvrD and an exonuclease generate a gap. This gap is filled by pol III and DNA ligase. The GATC sites are then methylated by Dam. Several human MMR proteins have been identified based on their homology to E. coli MMR proteins. These include human homologs of MutS and MutL. Although E. coli MutS and MutL proteins are homodimers, human MutS and MutL homologs are heterodimers. The role of hemimethylated dGATC sites as a signal for strand discrimination is not conserved from E. coli to human. Human MMR is presumed to be nick-directed in vivo, and is thought to discriminate daughter and template strands using a strand-specific nick.
